Predicted complex DGKZ-FNTA-NAP1L4-PTP4A1
Organism: Homo sapiens
Complex Portal accession: CPX-14120

Components:
1. FNTA (Protein farnesyltransferase/geranylgeranyltransferase type-1 subunit alpha, UniProt P49354)
2. DGKZ (Diacylglycerol kinase zeta, UniProt Q13574)
3. PTP4A1 (Protein tyrosine phosphatase type IVA 1, UniProt Q93096)
4. NAP1L4 (Nucleosome assembly protein 1-like 4, UniProt Q99733)

hu.MAP: huMAP3_08537.1
Evidence: machine learning method evidence used in automatic assertion (ECO:0008004)